Protoporphyrin-IX biosynthesis in Eutrema halophilum

Class: Porphyrin-containing compound metabolism. Proteins placed by automatic annotation (unreviewed entries).

Sub-pathway: 5-aminolevulinate from L-glutamyl-tRNA(Glu)
Step 1 of 2: glutamyl-tRNA reductase (EC 1.2.1.70). Genes: E4MWC9
  (S)-4-amino-5-oxopentanoate + tRNA(Glu) + NADP(+) = L-glutamyl-tRNA(Glu) + NADPH + H(+) [RHEA:12344]

Sub-pathway: protoporphyrin-IX from protoporphyrinogen-IX
Step 1 of 1: protoporphyrinogen oxidase (EC 1.3.3.4). Genes: E4MY62
  protoporphyrinogen IX + 3 O2 = protoporphyrin IX + 3 H2O2 [RHEA:25576]
